Organism: Lysobacter arseniciresistens ZS79. Proteins placed by automatic annotation (unreviewed entries).

Sub-pathway: quinolinate from L-kynurenine
Step 1 of 3: kynurenine 3-monooxygenase (EC 1.14.13.9). Genes: kmo (N799_10735, A0A0A0F3A3)
  L-kynurenine + NADPH + O2 + H(+) = 3-hydroxy-L-kynurenine + NADP(+) + H2O [RHEA:20545]
Step 2 of 3: kynureninase (EC 3.7.1.3). Genes: kynU (N799_10740, A0A0A0F466)
  L-kynurenine + H2O = anthranilate + L-alanine + H(+) [RHEA:16813]
  3-hydroxy-L-kynurenine + H2O = 3-hydroxyanthranilate + L-alanine + H(+) [RHEA:25143]
Step 3 of 3: 3-hydroxyanthranilate 3,4-dioxygenase (EC 1.13.11.6). Genes: nbaC (N799_10750, A0A0A0F7F4)
  3-hydroxyanthranilate + O2 = (2Z,4Z)-2-amino-3-carboxymuconate 6-semialdehyde [RHEA:17953]

Sub-pathway: nicotinate D-ribonucleotide from quinolinate
Step 1 of 1: nicotinate-nucleotide diphosphorylase (carboxylating) (EC 2.4.2.19). Genes: N799_01505 (A0A0A0F682)
  nicotinate beta-D-ribonucleotide + CO2 + diphosphate = quinolinate + 5-phospho-alpha-D-ribose 1-diphosphate + 2 H(+) [RHEA:12733]

Sub-pathway: deamido-NAD(+) from nicotinate D-ribonucleotide
Step 1 of 1: nicotinate-nucleotide adenylyltransferase (EC 2.7.7.18). Genes: nadD (N799_13985, A0A0A0F420)
  nicotinate beta-D-ribonucleotide + ATP + H(+) = deamido-NAD(+) + diphosphate [RHEA:22860]

Sub-pathway: NAD(+) from deamido-NAD(+) (L-Gln route)
Step 1 of 1: NAD(+) synthase (glutamine-hydrolyzing) (EC 6.3.5.1). Genes: nadE (N799_03195, A0A0A0F060)
  deamido-NAD(+) + L-glutamine + ATP + H2O = L-glutamate + AMP + diphosphate + NAD(+) + H(+) [RHEA:24384]

Not placed at a step:
Other members. Genes: N799_13245 (A0A0A0F103)

Pathway: NAD(+) biosynthesis (cofactor biosynthesis) in Lysobacter arseniciresistens ZS79.
